# Virion - Adenovirus - Lepidochelys kempii (Atlantic ridley)
KEGG pathway lkp03267
Organism: Lepidochelys kempii (Atlantic ridley) (Eukaryotes > Animals > Reptiles > Testudines)
Genes are placed on KEGG's reference pathway by orthology. The organism may not use every step.
Only part of this genome's gene assignments is listed here.
Class: Genetic Information Processing > Information processing in viruses

Genes:
* CD80 (140895133): CD80 antigen [K05412]
* CXADR (140894820): coxsackievirus and adenovirus receptor [K06788]
